Prostaglandin biosynthesis in Seriola lalandi dorsalis
Subsystem of 1841481 (GEMsforTrophicLevels), a genome-scale metabolic model of Seriola lalandi dorsalis. It holds 69 reactions and 56 genes.

reaction | equation | compartment | EC | gene rule | PMID
HMR_1305: Prostaglandin-Endoperoxide Synthase | arachidonate + 2 O2 => prostaglandin G2 | endoplasmic reticulum | 1.14.99.1 | ptgs2b or LOC111656786 or ptgs1 | 4521806, 4776443
HMR_1307: Prostaglandin-Endoperoxide Synthase | 2 H+ + prostaglandin G2 => H2O + prostaglandin H2 | endoplasmic reticulum | 1.14.99.1 | ptgs2b or LOC111656786 or ptgs1 | 4514999
HMR_1308 | prostaglandin H2 => prostaglandin I2 | endoplasmic reticulum | 5.3.99.4 | LOC111657863 or ptgis | 15115769
HMR_1310 | 6-oxo-prostaglandin F1alpha <=> H2O + prostaglandin I2 | endoplasmic reticulum | - | - | 10534257
HMR_1313 | prostaglandin H2 => thromboxane A2 | endoplasmic reticulum | 5.3.99.5 | tbxas1 | 7925341, 11465543
HMR_1315: HMR 1315 | H2O + thromboxane A2 <=> thromboxane B2 | endoplasmic reticulum | - | - | -
HMR_1317: NAD Dependent 11-Hydroxythromboxane B2 Dehydrogenase | 11-dehydro-thromboxane B2 + H+ + NADH <=> NAD+ + thromboxane B2 | cytosol | - | - | -
HMR_1319 | 6-oxo-prostaglandin E1 + H+ + NADH <=> 6-oxo-prostaglandin F1alpha + NAD+ | cytosol | - | - | -
HMR_1318: HMR 1318 | 6-oxo-prostaglandin F1alpha <=> H2O + prostaglandin I2 | cytosol | - | - | -
HMR_1320 | 6-oxo-prostaglandin F1alpha + 2 H+ + 2 NADH <=> H2O + 2 NAD+ + prostaglandin F1alpha | cytosol | - | - | -
HMR_1321: HMR 1321 | H2O + prostaglandin A2 <=> prostaglandin E2 | cytosol | 4.2.1.- | rpp14 | 10200320, 234423
HMR_1324 | H2O + prostaglandin B2 <=> prostaglandin E2 | cytosol | - | - | 11447235
HMR_1341 | H2O + prostaglandin-PGE2-glyceryl ester <=> glycerol + H+ + prostaglandin E2 | cytosol | 3.1.-.- | - | 11447235
HMR_1342 | H2O + prostaglandin-PGE2-1-glyceryl ester <=> glycerol + H+ + prostaglandin E2 | cytosol | 3.1.-.- | - | 11447235
HMR_1343 | H2O + prostaglandin-PGE2-3-glyceryl ester <=> glycerol + H+ + prostaglandin E2 | cytosol | 3.1.-.- | - | 11447235
HMR_1322 | prostaglandin A2 <=> prostaglandin C2 | cytosol | 5.3.-.- | - | 234423
HMR_1323 | prostaglandin B2 <=> prostaglandin C2 | cytosol | 5.3.3.9 | - | 234423
HMR_1328 | 15-keto-prostaglandin F2alpha + H+ + NADH <=> NAD+ + prostaglandin F2alpha | cytosol | - | - | -
HMR_1325: HMR 1325 | NAD+ + prostaglandin F2alpha => H+ + NADH + prostaglandin H2 | cytosol | 1.1.1.188 | LOC111666424 or akr1a1a or LOC111647757 or LOC111654469 | -
HMR_1312 | prostaglandin H2 => prostaglandin E2 | cytosol | 5.3.99.3 | ptges3a or LOC111671555 or ptges or ptges2 | 10922363
HMR_1330 | prostaglandin H2 => prostaglandin D2 | cytosol | 5.3.99.2 | ptgdsa or LOC111662868 or LOC111666185 | -
HMR_1329: (5Z, 13E)- (15S)-9Alpha, 11Alpha, 15-Trihydroxyprosta-5, 13-Dienoate:NADP+ 11-Oxidoreductase | H+ + NADPH + prostaglandin D2 <=> NADP+ + prostaglandin F2alpha | cytosol | 1.1.1.188 | LOC111666424 or akr1a1a or LOC111647757 or LOC111654469 | -
HMR_1326 | NADP+ + prostaglandin F2alpha => H+ + NADPH + prostaglandin H2 | cytosol | 1.1.1.188 | LOC111666424 or akr1a1a or LOC111647757 or LOC111654469 | 12543809, 7948008
HMR_1339 | 12(S)-HHT + H+ + malonic-dialdehyde <=> prostaglandin H2 | cytosol | 5.3.99.5 | tbxas1 | 6812567, 6440597, 11097184
HMR_1327 | NADP+ + prostaglandin F2alpha => H+ + NADPH + prostaglandin E2 | cytosol | 1.1.1.184, 1.1.1.189 | LOC111666424 or akr1a1a or LOC111647765 or dhrs4 or LOC111647757 or cbr1 or LOC111655724 or LOC111654469 or LOC111668680 or LOC111661991 or LOC111663062 | -
HMR_1332: HMR 1332 | H2O + prostaglandin J2 <=> prostaglandin D2 | cytosol | - | - | 9755286, 10200320, 11786541, 8521498
HMR_1334 | 15-deoxy-PGD2 + H2O <=> prostaglandin D2 | cytosol | - | - | 8521498, 11786541
HMR_1336 | 15-dehydro-prostaglandin D2 + H+ + NADPH <=> NADP+ + prostaglandin D2 | cytosol | - | - | -
HMR_1338 | 15-deoxy-delta-12,14-PGD2 + H2O <=> prostaglandin D2 | cytosol | - | - | -
HMR_1383 | 9-deoxy-delta12-PGD2 + H2O <=> 2 H+ + prostaglandin D2 | cytosol | - | - | 9755286
HMR_1333 | H2O + prostaglandin J2 <=> prostaglandin D2 | endoplasmic reticulum | - | - | 9755286, 10200320, 11786541, 8521498
HMR_1335 | delta-12-prostaglandin J2 + H2O <=> prostaglandin D2 | endoplasmic reticulum | - | - | 9755286
HMR_1337 | 13,14-dihydro-15-keto-PGD2 <=> 15-dehydro-prostaglandin D2 + 2 H+ | cytosol | - | - | -
HMR_1344 | 15-oxo-prostaglandin E2-glyceryl ester + H+ + NADPH <=> NADP+ + prostaglandin-PGE2-glyceryl ester | cytosol | 1.1.1.141 | hpgd | -
HMR_1345 | H2O + prostaglandin-PGB2-glyceryl ester <=> prostaglandin-PGE2-glyceryl ester | cytosol | - | - | 11447235
HMR_1352 | 1-lyso-2-arachidonoyl-phosphatidate + H2O <=> 2-arachidonoylglycerol + Pi | cytosol | 3.1.3.4 | plpp2b or plpp5 or LOC111659124 or LOC111666537 or plpp1a or plppr4a or LOC111667792 or lpin2 or plppr2a or plppr2b or plppr3b or LOC111645125 or LOC111673130 or plpp2a or plpp3 or LOC111656605 or plpp4 or lpin1b | 11641243
HMR_1350 | 2-arachidonoylglycerol + O2 => 12-hydroperoxyeicosatetraenoate-glyceryl-ester | cytosol | 1.14.99.1 | ptgs2b or LOC111656786 or ptgs1 | 12244105
HMR_1355 | arachidonate + O2 => 8-peroxy-(5Z,9E,11Z,14Z)-eicosatetraenoate + H+ | cytosol | - | - | 2123555
HMR_1356 | 8-peroxy-(5Z,9E,11Z,14Z)-eicosatetraenoate + ascorbate + O2 => 5,9-cyclo-6,8-cycloperoxy-12-hydroperoxy-(10E,14Z)-eicosadienoate + monodehydroascorbate | cytosol | - | - | 2123555
HMR_1357 | 5,9-cyclo-6,8-cycloperoxy-12-hydroperoxy-(10E,14Z)-eicosadienoate + 2 ascorbate => 5,9-cyclo-6,8,12-trihydroxy-(10E,14Z)-eicosadienoic acid + 2 dehydroascorbic acid + H2O | cytosol | - | - | 2123555
HMR_1358 | arachidonate + O2- => 9-peroxy-(5Z,7E,11Z,14Z)-eicosatetraenoate + H+ | cytosol | - | - | 2123555
HMR_1359 | 9-peroxy-(5Z,7E,11Z,14Z)-eicosatetraenoate + ascorbate + O2 => 9,11-cycloperoxy-5-hydroperoxy-(6E,14Z)-eicosadienoate + monodehydroascorbate | cytosol | - | - | 2123555
HMR_1360 | 9,11-cycloperoxy-5-hydroperoxy-(6E,14Z)-eicosadienoate + 2 ascorbate => 5,9,11-trihydroxyprosta-(6E,14Z)-dien-1-oate + 2 dehydroascorbic acid + H2O | cytosol | - | - | 2123555
HMR_1361 | arachidonate + O2- => 11-peroxy-(5Z,8Z,12E,14Z)-eicosatetraenoate + H+ | cytosol | - | - | 2123555
HMR_1362 | 11-peroxy-(5Z,8Z,12E,14Z)-eicosatetraenoate + ascorbate + O2 => 9,11-cycloperoxy-15-hydroperoxy-(5Z,13E)-eicosadienoate + monodehydroascorbate | cytosol | - | - | 2123555
HMR_1363 | 9,11,15-trihydroxyprosta-(5Z,13E)-dien-1-oate + H2O <=> 9,11-cycloperoxy-15-hydroperoxy-(5Z,13E)-eicosadienoate + 4 H+ | cytosol | - | - | 2123555
HMR_1364 | arachidonate + O2- => 12-peroxy-(5Z,8Z,10E,14Z)-eicosatetraenoate + H+ | cytosol | - | - | 2123555
HMR_1365 | 12-peroxy-(5Z,8Z,10E,14Z)-eicosatetraenoate + ascorbate + O2 => 11,15-cyclo-12,14-cycloperoxy-8-hydroperoxy-(5Z,9E)-eicosadienoate + monodehydroascorbate | cytosol | - | - | 2123555
HMR_1366 | 11,15-cyclo-12,14-cycloperoxy-8-hydroperoxy-(5Z,9E)-eicosadienoate + 4 H+ <=> 11,15-cyclo-8,12,14-trihydroxy-(5Z,9E)-eicosadienoic acid + H2O | cytosol | - | - | 2123555
HMR_1370 | GSH + prostaglandin A2 <=> S-(PGA2)-glutathione | cytosol | 2.5.1.18 | LOC111670689 or gstt2 or LOC111673313 or LOC111673312 or LOC111664256 or mgst1.2 or ptges or gstz1 or mgst3a or LOC111669838 or LOC111670063 | 9755286
HMR_1374 | 15-deoxy-delta-12,14-PGJ2 + H2O <=> delta-12-prostaglandin J2 | cytosol | - | - | -
HMR_1373: HMR 1373 | delta-12-prostaglandin J2 <=> prostaglandin J2 | cytosol | - | - | -
HMR_1367 | GSH + prostaglandin J2 <=> S-(PGJ2)-glutathione | cytosol | 1.1.1.188, 2.5.1.18 | LOC111666424 or akr1a1a or LOC111670689 or LOC111647757 or gstt2 or LOC111673313 or LOC111673312 or LOC111654469 or LOC111664256 or mgst1.2 or ptges or gstz1 or mgst3a or LOC111669838 or LOC111670063 | 9755286
HMR_1375 | 15-deoxy-prostaglandin J2 + H2O <=> prostaglandin J2 | cytosol | - | - | 10200320, 8521498, 11786541
HMR_1376 | 15-deoxy-prostaglandin J2 + H2O <=> delta-12-prostaglandin J2 | cytosol | - | - | 11786541, 8521498
HMR_1379 | delta-12-prostaglandin J2 + GSH <=> S-(9-deoxy-delta9,12-PGD2)-glutathione | cytosol | 2.5.1.18 | LOC111670689 or gstt2 or LOC111673313 or LOC111673312 or LOC111664256 or mgst1.2 or ptges or gstz1 or mgst3a or LOC111669838 or LOC111670063 | 9755286
HMR_1382 | H+ + NADPH + S-(9-deoxy-delta9,12-PGD2)-glutathione <=> NADP+ + S-(11-OH-9-deoxy-delta9,12-PGD2)-glutathione | cytosol | 1.1.1.188 | LOC111666424 or akr1a1a or LOC111647757 or LOC111654469 | 9755286
HMR_1384 | 9-deoxy-delta12-PGD2 + GSH <=> S-(9-deoxy-delta12-PGD2)-glutathione | cytosol | 2.5.1.18 | LOC111670689 or gstt2 or LOC111673313 or LOC111673312 or LOC111664256 or mgst1.2 or ptges or gstz1 or mgst3a or LOC111669838 or LOC111670063 | 9755286
HMR_1387 | H+ + NADPH + S-(9-deoxy-delta12-PGD2)-glutathione <=> NADP+ + S-(11-hydroxy-9-deoxy-delta12-PGD2)-glutathione | cytosol | 1.1.1.188 | LOC111666424 or akr1a1a or LOC111647757 or LOC111654469 | 9755286
HMR_1388: Arachidonate 15-Lipoxygenase | dihomo-gamma-linolenate + O2 => 15-HpETrE | cytosol | 1.13.11.33 | LOC111655595 or ENSSLDG00000008845 | -
HMR_1389 | 15(S)-HETrE + H2O <=> 15-HpETrE + 2 H+ | cytosol | - | - | 10617998, 1329675
HMR_1390: Prostaglandin-Endoperoxide Synthase | dihomo-gamma-linolenate + 2 O2 => prostaglandin G1 | cytosol | 1.14.99.1 | ptgs2b or LOC111656786 or ptgs1 | 9115911, 9732298
HMR_1391 | dihomo-gamma-linolenate + 2 O2 => prostaglandin G1 | endoplasmic reticulum | 1.14.99.1 | ptgs2b or LOC111656786 or ptgs1 | 9115911, 9732298
HMR_1393 | 2 H+ + prostaglandin G1 <=> H2O + prostaglandin H1 | endoplasmic reticulum | 1.14.99.1 | ptgs2b or LOC111656786 or ptgs1 | -
HMR_1395 | H2O + prostaglandin A1 <=> prostaglandin E1 | cytosol | 4.2.1.- | rpp14 | 234423
HMR_1394 | prostaglandin E1 <=> prostaglandin H1 | cytosol | 5.3.99.3 | ptges3a or LOC111671555 or ptges or ptges2 | 9732298, 9115911
HMR_1398 | GSH + prostaglandin A1 <=> S-(PGA1)-glutathione | cytosol | 2.5.1.18 | LOC111670689 or gstt2 or LOC111673313 or LOC111673312 or LOC111664256 or mgst1.2 or ptges or gstz1 or mgst3a or LOC111669838 or LOC111670063 | 9755286
HMR_1401 | prostaglandin A1 <=> prostaglandin C1 | cytosol | 5.3.3.9 | - | 234423
HMR_1402 | prostaglandin B1 <=> prostaglandin C1 | cytosol | 5.3.3.9 | - | 234423